A KEGG organism pathway
Organism: Staphylothermus hellenicus (Prokaryotes > Archaea > Thermoproteota > Staphylothermus)
Projected from a reference pathway through KEGG orthologs, so not all of it need apply to this organism.

Reactions:
- Glycerol => sn-Glycerol 3-phosphate. ATP + Glycerol <=> ADP + sn-Glycerol 3-phosphate (R00847, EC 2.7.1.30). Catalysed by glycerol kinase: Shell_0551.
- D-Glycerate => 2-Phospho-D-glycerate. D-Glycerate + ATP <=> 2-Phospho-D-glycerate + ADP (R08572, EC 2.7.1.165). Catalysed by glycerate 2-kinase: Shell_0054.

Name of this pathway: Glycerolipid metabolism - Staphylothermus hellenicus
KEGG pathway shc00561
Class: Metabolism > Lipid metabolism
